N(7)-methylguanine-tRNA biosynthesis in Marichromatium purpuratum 984

Class: tRNA modification. Proteins placed by automatic annotation (unreviewed entries).

Member: tRNA (guanine(46)-N(7))-methyltransferase (EC 2.1.1.33). Genes: trmB (MARPU_00120, W0DVF9)
  guanosine(46) in tRNA + S-adenosyl-L-methionine = N(7)-methylguanosine(46) in tRNA + S-adenosyl-L-homocysteine [RHEA:42708]
